Protein biosynthesis > translation elongation > eEF5 poly-P/G elongation factor activity
Oropetium thomaeum, MapMan bin assignment (PLAZA 5.0)

Identifier: 17.5.3
Parent bin: Protein biosynthesis > translation elongation
Child terms with annotated genes: Protein biosynthesis > translation elongation > eEF5 poly-P/G elongation factor activity > poly-P/G elongation factor (eEF5/eIF5A) (3); Protein biosynthesis > translation elongation > eEF5 poly-P/G elongation factor activity > regulatory eEF5 hypusination (2)

Protein biosynthesis > translation elongation > eEF5 poly-P/G elongation factor activity > poly-P/G elongation factor (eEF5/eIF5A) (3):
Ot_Chr4_gn35411, Ot_Chr7_g07632, Ot_Chr7_g16736

Protein biosynthesis > translation elongation > eEF5 poly-P/G elongation factor activity > regulatory eEF5 hypusination (2):
Ot_Chr1_g04679, Ot_Chr9_g20305
